RNA biosynthesis > organelle machinery > RNA polymerase activities > nuclear-encoded organellar RNA polymerase (NEP)
Calamus simplicifolius, MapMan bin assignment (PLAZA 5.0)

Identifier: 15.6.1.1
Parent bin: RNA biosynthesis > organelle machinery > RNA polymerase activities

Genes assigned to this bin (3):
- CALSI_Maker00014329
- CALSI_Maker00045719
- CALSI_Maker00050314
